Organism: Intestinirhabdus alba. Proteins placed by automatic annotation (unreviewed entries).

Sub-pathway: FMN from riboflavin (ATP route)
Step 1 of 1: riboflavin kinase (EC 2.7.1.26); FAD synthase (EC 2.7.7.2). Genes: ribF (GJV78_02005, A0A6L6IDZ9)
  riboflavin + ATP = FMN + ADP + H(+) [RHEA:14357]
  FMN + ATP + H(+) = FAD + diphosphate [RHEA:17237]

Pathway: FMN biosynthesis (cofactor biosynthesis) in Intestinirhabdus alba.
